Sphingolipid metabolism - Caloenas nicobarica (Nicobar pigeon)
KEGG pathway cnic00600
Organism: Caloenas nicobarica (Nicobar pigeon) (Eukaryotes > Animals > Birds > other Neoaves)
Derived from the reference map by orthology, which does not show that the pathway is active here.
Only part of this genome's gene assignments is listed here.
Class: Metabolism > Lipid metabolism

Sphingosine biosynthesis (module M00099, complete in this genome):
1) Palmitoyl-CoA => 3-Dehydrosphinganine. Palmitoyl-CoA + L-Serine <=> 3-Dehydrosphinganine + CoA + CO2 (R01281, EC 2.3.1.50). Catalysed by serine palmitoyltransferase: SPTLC3 (135987162), SPTLC2 (135989576), SPTLC1 (136002235).
2) 3-Dehydrosphinganine => Sphinganine. Sphinganine + NADP+ <=> 3-Dehydrosphinganine + NADPH + H+ (R02978, EC 1.1.1.102). Catalysed by 3-dehydrosphinganine reductase: KDSR (135985261).
3) Sphinganine => Dihydroceramide. Acyl-CoA + Sphinganine <=> CoA + Dihydroceramide (R06517, EC 2.3.1.291, 2.3.1.297, 2.3.1.298, 2.3.1.299). Catalysed by sphingoid base N-stearoyltransferase: CERS1 (135999220); sphingoid base N-palmitoyltransferase: CERS6 (135990422), CERS5 (136000598); very-long-chain ceramide synthase: 135999064, CERS2 (136000000); very-long-chain ceramide synthase / ultra-long-chain ceramide synthase: CERS3 (135992412).
4) Dihydroceramide => N-Acylsphingosine. Dihydroceramide + 2 Ferrocytochrome b5 + Oxygen + 2 H+ <=> N-Acylsphingosine + 2 Ferricytochrome b5 + 2 H2O (R06519, EC 1.14.19.17). Catalysed by sphingolipid 4-desaturase/C4-monooxygenase: DEGS1 (135987101), DEGS2 (135989649).
5) N-Acylsphingosine => Sphingosine. N-Acylsphingosine + H2O <=> Fatty acid + Sphingosine (R01494, EC 3.5.1.23). Catalysed by alkaline ceramidase: ACER1 (135999062), ACER2 (136002600); acid ceramidase: ASAH1 (135988676); neutral ceramidase: 135991189.

Lactosylceramide biosynthesis (module M00066, complete in this genome):
1) N-Acylsphingosine => Glucosylceramide. UDP-glucose + N-Acylsphingosine <=> UDP + Glucosylceramide (R01497, EC 2.4.1.80). Catalysed by ceramide glucosyltransferase: UGCG (136001770).
2) Glucosylceramide => Lactosylceramide. Glucosylceramide + UDP-alpha-D-galactose <=> Lactosylceramide + UDP (R03354, EC 2.4.1.274). Catalysed by beta-1,4-galactosyltransferase 6: B4GALT6 (135985821); beta-1,4-galactosyltransferase 5: B4GALT5 (135994753).

Sphingosine degradation (module M00100, complete in this genome):
1) Sphingosine => Sphingosine 1-phosphate. Sphingosine + ATP <=> Sphingosine 1-phosphate + ADP (R01926, EC 2.7.1.91). Catalysed by sphingosine kinase: SPHK1 (135996083).
2) Sphingosine 1-phosphate => Ethanolamine phosphate. Sphingosine 1-phosphate <=> Ethanolamine phosphate + Hexadecenal (R06516, EC 4.1.2.27). Catalysed by sphinganine-1-phosphate aldolase: SGPL1 (135991125).

Sulfoglycolipids biosynthesis, ceramide/1-alkyl-2-acylglycerol => sulfatide/seminolipid (module M00067, complete in this genome):
1) N-Acylsphingosine => Galactosylceramide. UDP-alpha-D-galactose + N-Acylsphingosine <=> UDP + Galactosylceramide (R01500, EC 2.4.1.47). Catalysed by ceramide galactosyltransferase: UGT8 (135988184), 135990948.
2) Galactosylceramide => Sulfatide. 3'-Phosphoadenylyl sulfate + Galactosylceramide <=> Adenosine 3',5'-bisphosphate + Sulfatide (R04017, EC 2.8.2.11). Catalysed by galactosylceramide sulfotransferase: GAL3ST1 (135995333).
3) New starting compound: 1-Alkyl-2-acylglycerol => Galactosyl-1-alkyl-2-acylglycerol. 1-Alkyl-2-acylglycerol + UDP-alpha-D-galactose <=> Galactosyl-1-alkyl-2-acylglycerol + UDP (R10804, EC 2.4.1.47). Catalysed by ceramide galactosyltransferase: UGT8, 135990948.
4) Galactosyl-1-alkyl-2-acylglycerol => Seminolipid. 3'-Phosphoadenylyl sulfate + Galactosyl-1-alkyl-2-acylglycerol <=> Adenosine 3',5'-bisphosphate + Seminolipid (R10805, EC 2.8.2.11). Catalysed by galactosylceramide sulfotransferase: GAL3ST1.

Further reactions:
* Dihydroceramide => Sphinganine. Dihydroceramide + H2O <=> Fatty acid + Sphinganine (R06518, EC 3.5.1.23). Catalysed by dihydroceramidase: ACER3 (135999883); acid ceramidase: ASAH1; neutral ceramidase: 135991189.
* Sphinganine => Sphinganine 1-phosphate. ATP + Sphinganine <=> ADP + Sphinganine 1-phosphate (R02976, EC 2.7.1.91). Catalysed by sphingosine kinase: SPHK1.
* Sphinganine 1-phosphate => Ethanolamine phosphate. Sphinganine 1-phosphate <=> Ethanolamine phosphate + Hexadecanal (R02464, EC 4.1.2.27). Catalysed by sphinganine-1-phosphate aldolase: SGPL1.
* Sphinganine 1-phosphate => Sphinganine. Sphinganine 1-phosphate + H2O <=> Sphinganine + Orthophosphate (R06520, EC 3.1.3.4). Catalysed by phospholipid phosphatase: PLPP2 (135998950), PLPP1 (136001291), PLPP3 (136002343); sphingosine-1-phosphate phosphatase 1: SGPP1 (135989700); sphingosine-1-phosphate phosphotase 2: SGPP2 (135991454).
* Phytoceramide => Phytosphingosine. Phytoceramide + H2O <=> Fatty acid + Phytosphingosine (R06528, EC 3.5.1.23). Catalysed by acid ceramidase: ASAH1; neutral ceramidase: 135991189.
* N-Acylsphingosine => Ceramide 1-phosphate. ATP + N-Acylsphingosine <=> ADP + Ceramide 1-phosphate (R01495, EC 2.7.1.138). Catalysed by ceramide kinase: CERK (135984417).
* Ceramide 1-phosphate => N-Acylsphingosine. Ceramide 1-phosphate + H2O <=> N-Acylsphingosine + Orthophosphate (R06522, EC 3.1.3.4). Catalysed by phospholipid phosphatase: PLPP2, PLPP1, PLPP3; sphingosine-1-phosphate phosphatase 1: SGPP1; sphingosine-1-phosphate phosphotase 2: SGPP2.
* Galactosylceramide => N-Acylsphingosine. Galactosylceramide + H2O <=> D-Galactose + N-Acylsphingosine (R03617, EC 3.2.1.46). Catalysed by galactosylceramidase: GALC (135989680).
* Sphingomyelin => N-Acylsphingosine. Sphingomyelin + H2O <=> N-Acylsphingosine + Choline phosphate (R02541, EC 3.1.4.12). Catalysed by sphingomyelin phosphodiesterase: SMPD1 (135984572); sphingomyelin phosphodiesterase 2: SMPD2 (135997123); sphingomyelin phosphodiesterase 3: 135985141, SMPD3 (135992193); sphingomyelin phosphodiesterase 4: SMPD4 (135995181); ectonucleotide pyrophosphatase/phosphodiesterase family member 7: ENPP7 (135996250).
* N-Acylsphingosine <=> Sphingomyelin. N-Acylsphingosine + Phosphatidylcholine <=> Sphingomyelin + 1,2-Diacyl-sn-glycerol (R08969, EC 2.7.8.27). Catalysed by sphingomyelin synthase / ceramide phosphoethanolamine synthase / phosphatidylethanolamine phospholipase C: SGMS2 (135988150), SGMS1 (135990996).
* N-Acylsphingosine => Ceramide phosphoethanolamine. Phosphatidylethanolamine + N-Acylsphingosine <=> Ceramide phosphoethanolamine + 1,2-Diacyl-sn-glycerol (R13541, EC 2.7.8.48). Catalysed by sphingomyelin synthase / ceramide phosphoethanolamine synthase / phosphatidylethanolamine phospholipase C: SGMS2, SGMS1; ceramide phosphoethanolamine synthase / phosphatidylethanolamine phospholipase C: SAMD8 (135991036).
* Digalactosylceramide => Galactosylceramide. Digalactosylceramide + H2O <=> Galactosylceramide + D-Galactose (R04019, EC 3.2.1.22). Catalysed by alpha-galactosidase: GLA (135993418).
* Sulfatide => Galactosylceramide. Sulfatide + H2O <=> Galactosylceramide + Sulfate (R04856, EC 3.1.6.8). Catalysed by arylsulfatase A: ARSA (135995922).
* Digalactosylceramide => Digalactosylceramide sulfate. 3'-Phosphoadenylyl sulfate + Digalactosylceramide <=> Adenosine 3',5'-bisphosphate + Digalactosylceramide sulfate (R05105, EC 2.8.2.11). Catalysed by galactosylceramide sulfotransferase: GAL3ST1.
* Sphingosine => N-Acylsphingosine. Acyl-CoA + Sphingosine <=> CoA + N-Acylsphingosine (R01496, EC 2.3.1.291, 2.3.1.297, 2.3.1.298, 2.3.1.299). Catalysed by sphingoid base N-stearoyltransferase: CERS1; sphingoid base N-palmitoyltransferase: CERS6, CERS5; very-long-chain ceramide synthase: 135999064, CERS2; very-long-chain ceramide synthase / ultra-long-chain ceramide synthase: CERS3.
* Sphingosine => Psychosine. UDP-alpha-D-galactose + Sphingosine <=> UDP + Psychosine (R01928, EC 2.4.1.47). Catalysed by ceramide galactosyltransferase: UGT8, 135990948.
* Psychosine => Sphingosine. Psychosine + H2O <=> D-Galactose + Sphingosine (R13179, EC 3.2.1.46). Catalysed by galactosylceramidase: GALC.
* Glucosylceramide => N-Acylsphingosine. Glucosylceramide + H2O <=> D-Glucose + N-Acylsphingosine (R01498, EC 3.2.1.45). Catalysed by glucosylceramidase: 136000006; non-lysosomal glucosylceramidase: GBA2 (136002168).
* Lactosylceramide => Glucosylceramide. Lactosylceramide + H2O <=> Glucosylceramide + D-Galactose (R03355, EC 3.2.1.23). Catalysed by beta-galactosidase: GLB1 (135984949).
* Lactosylceramide => Lactosylceramide sulfate. 3'-Phosphoadenylyl sulfate + Lactosylceramide <=> Adenosine 3',5'-bisphosphate + Lactosylceramide sulfate (R12960, EC 2.8.2.11). Catalysed by galactosylceramide sulfotransferase: GAL3ST1.
* Lactosylceramide sulfate => Lactosylceramide. Lactosylceramide sulfate + H2O <=> Lactosylceramide + Sulfate (R12961, EC 3.1.6.8). Catalysed by arylsulfatase A: ARSA.
* Lactosylceramide sulfate => Gangliotriaosylceramide-II3 sulfate. UDP-N-acetyl-D-galactosamine + Lactosylceramide sulfate <=> UDP + Gangliotriaosylceramide-II3 sulfate (R12962, EC 2.4.1.92). Catalysed by (N-Acetylneuraminyl)-galactosylglucosylceramide N-acetylgalactosaminyltransferase: B4GALNT1 (136000423).
* Gangliotriaosylceramide-II3 sulfate => Lactosylceramide sulfate. Gangliotriaosylceramide-II3 sulfate + H2O <=> Lactosylceramide sulfate + N-Acetyl-D-galactosamine (R12963, EC 3.2.1.52). Catalysed by hexosaminidase: HEXA (135992425), HEXB (136002540).
* Sphingosine 1-phosphate => Sphingosine. Sphingosine 1-phosphate + H2O <=> Sphingosine + Orthophosphate (R06521, EC 3.1.3.4). Catalysed by phospholipid phosphatase: PLPP2, PLPP1, PLPP3; sphingosine-1-phosphate phosphatase 1: SGPP1; sphingosine-1-phosphate phosphotase 2: SGPP2.
* GM4 => Galactosylceramide. Galactosylceramide + N-Acetylneuraminate <=> GM4 + H2O (R04018, EC 3.2.1.18). Catalysed by sialidase-1: NEU1 (136000757); sialidase-2/3/4: NEU2 (135991232), NEU4 (135991605), NEU3 (135997136).
* Globoside => alpha-D-Galactosyl-(1->4)-beta-D-galactosyl-(1->4)-beta-D-glucosyl-(1<->1)-ceramide. alpha-D-Galactosyl-(1->4)-beta-D-galactosyl-(1->4)-beta-D-glucosyl-(1<->1)-ceramide + N-Acetyl-D-galactosamine <=> Globoside + H2O (R04184, EC 3.2.1.52). Catalysed by hexosaminidase: HEXA, HEXB.
* alpha-D-Galactosyl-(1->4)-beta-D-galactosyl-(1->4)-beta-D-glucosyl-(1<->1)-ceramide => Lactosylceramide. alpha-D-Galactosyl-(1->4)-beta-D-galactosyl-(1->4)-beta-D-glucosyl-(1<->1)-ceramide + H2O <=> D-Galactose + Lactosylceramide (R03618, EC 3.2.1.22). Catalysed by alpha-galactosidase: GLA.
* D-Galactosyl-N-acetyl-D-galactosaminyl-(N-acetylneuraminyl)-D-galactosyl-D-glucosylceramide => N-Acetyl-D-galactosaminyl-(N-acetylneuraminyl)-D-galactosyl-D-glucosylceramide. D-Galactosyl-N-acetyl-D-galactosaminyl-(N-acetylneuraminyl)-D-galactosyl-D-glucosylceramide + H2O <=> N-Acetyl-D-galactosaminyl-(N-acetylneuraminyl)-D-galactosyl-D-glucosylceramide + D-Galactose (R04633, EC 3.2.1.23). Catalysed by beta-galactosidase: GLB1.
* N-Acetyl-D-galactosaminyl-(N-acetylneuraminyl)-D-galactosyl-D-glucosylceramide => GM3. N-Acetyl-D-galactosaminyl-(N-acetylneuraminyl)-D-galactosyl-D-glucosylceramide + H2O <=> GM3 + N-Acetyl-D-galactosamine (R04586, EC 3.2.1.52). Catalysed by hexosaminidase: HEXA, HEXB.
* GM3 => Lactosylceramide. Lactosylceramide + N-Acetylneuraminate <=> GM3 + H2O (R03491, EC 3.2.1.18). Catalysed by sialidase-1: NEU1; sialidase-2/3/4: NEU2, NEU4, NEU3.
* GA1 => GA2. GA1 + H2O <=> GA2 + D-Galactose (R05112, EC 3.2.1.23). Catalysed by beta-galactosidase: GLB1.
* GA2 => Lactosylceramide. GA2 + H2O <=> Lactosylceramide + N-Acetyl-D-galactosamine (R03492, EC 3.2.1.52). Catalysed by hexosaminidase: HEXA, HEXB.
* D-Glucosylsphingosine => Sphingosine. D-Glucosylsphingosine + H2O <=> D-Glucose + Sphingosine (R13178, EC 3.2.1.45). Catalysed by glucosylceramidase: 136000006; non-lysosomal glucosylceramidase: GBA2.

Other genes on the map:
* 135990679: saposin [K12382]
* PSAP (135990717): saposin [K12382]
* GM2A (135993853): ganglioside GM2 activator [K12383]

Modules complete in this genome:
* Lactosylceramide biosynthesis (M00066)
* Sphingosine biosynthesis (M00099)
* Sphingosine degradation (M00100)
* Sulfoglycolipids biosynthesis, ceramide/1-alkyl-2-acylglycerol => sulfatide/seminolipid (M00067)
* Ceramide biosynthesis (M00094)
